L-arginine biosynthesis in Desulfovibrio porci

Class: Amino-acid biosynthesis. Proteins placed by automatic annotation (unreviewed entries).

Sub-pathway: N(2)-acetyl-L-ornithine from L-glutamate
Step 1 of 4: amino-acid N-acetyltransferase (EC 2.3.1.1); glutamate N-acetyltransferase (EC 2.3.1.35). Genes: argJ (FYJ44_03195, A0A6L5XIX9)
  L-glutamate + acetyl-CoA = N-acetyl-L-glutamate + CoA + H(+) [RHEA:24292]
  N(2)-acetyl-L-ornithine + L-glutamate = N-acetyl-L-glutamate + L-ornithine [RHEA:15349]
Step 2 of 4: acetylglutamate kinase (EC 2.7.2.8). Genes: argB (FYJ44_12785, A0A6L5XP79)
  N-acetyl-L-glutamate + ATP = N-acetyl-L-glutamyl 5-phosphate + ADP [RHEA:14629]
Step 3 of 4: N-acetyl-gamma-glutamyl-phosphate reductase (EC 1.2.1.38). Genes: argC (FYJ44_06095, A0A6L5XKJ1)
  N-acetyl-L-glutamate 5-semialdehyde + phosphate + NADP(+) = N-acetyl-L-glutamyl 5-phosphate + NADPH + H(+) [RHEA:21588]
Step 4 of 4: acetylornithine transaminase (EC 2.6.1.11). Genes: argD (FYJ44_04895, A0A6L5XJM7)
  N(2)-acetyl-L-ornithine + 2-oxoglutarate = N-acetyl-L-glutamate 5-semialdehyde + L-glutamate [RHEA:18049]

Sub-pathway: carbamoyl phosphate from bicarbonate
Step 1 of 1: carbamoyl-phosphate synthase (glutamine-hydrolyzing) (EC 6.3.5.5). Genes: carA (FYJ44_00615, A0A6L5XHB5)
  hydrogencarbonate + L-glutamine + 2 ATP + H2O = carbamoyl phosphate + L-glutamate + 2 ADP + phosphate + 2 H(+) [RHEA:18633]
  L-glutamine + H2O = L-glutamate + NH4(+) [RHEA:15889]
Step 1 of 1: carbamoyl-phosphate synthase (glutamine-hydrolyzing) (EC 6.3.5.5); carbamoyl-phosphate synthase (ammonia) (EC 6.3.4.16). Genes: carB (FYJ44_00620, A0A6L5XHD0)
  hydrogencarbonate + L-glutamine + 2 ATP + H2O = carbamoyl phosphate + L-glutamate + 2 ADP + phosphate + 2 H(+) [RHEA:18633]
  hydrogencarbonate + NH4(+) + 2 ATP = carbamoyl phosphate + 2 ADP + phosphate + 2 H(+) [RHEA:18029]

Sub-pathway: L-arginine from L-ornithine and carbamoyl phosphate
Step 2 of 3: argininosuccinate synthase (EC 6.3.4.5). Genes: argG (FYJ44_00635, A0A6L5XHF8)
  L-citrulline + L-aspartate + ATP = 2-(N(omega)-L-arginino)succinate + AMP + diphosphate + H(+) [RHEA:10932]
Step 3 of 3: argininosuccinate lyase (EC 4.3.2.1). Genes: argH (FYJ44_00640, A0A6L5XHK7)
  2-(N(omega)-L-arginino)succinate = fumarate + L-arginine [RHEA:24020]
